IMP biosynthesis via de novo pathway in Flavobacterium aurantiibacter

Class: Purine metabolism. Proteins placed by automatic annotation (unreviewed entries).

Sub-pathway: IMP from 5-formamido-1-(5-phospho-D-ribosyl)imidazole-4-carboxamide
Step 1 of 1: IMP cyclohydrolase (EC 3.5.4.10); phosphoribosylaminoimidazolecarboxamide formyltransferase (EC 2.1.2.3). Genes: purH (CHX27_02360, A0A256A5U3)
  IMP + H2O = 5-formamido-1-(5-phospho-D-ribosyl)imidazole-4-carboxamide [RHEA:18445]
  (6R)-10-formyltetrahydrofolate + 5-amino-1-(5-phospho-beta-D-ribosyl)imidazole-4-carboxamide = 5-formamido-1-(5-phospho-D-ribosyl)imidazole-4-carboxamide + (6S)-5,6,7,8-tetrahydrofolate [RHEA:22192]

Sub-pathway: N(1)-(5-phospho-D-ribosyl)glycinamide from 5-phospho-alpha-D-ribose 1-diphosphate
Step 2 of 2: phosphoribosylamine--glycine ligase (EC 6.3.4.13). Genes: purD (CHX27_05665, A0A255ZVP0)
  5-phospho-beta-D-ribosylamine + glycine + ATP = N(1)-(5-phospho-beta-D-ribosyl)glycinamide + ADP + phosphate + H(+) [RHEA:17453]

Sub-pathway: N(2)-formyl-N(1)-(5-phospho-D-ribosyl)glycinamide from N(1)-(5-phospho-D-ribosyl)glycinamide (10-formyl THF route)
Step 1 of 1: phosphoribosylglycinamide formyltransferase 1 (EC 2.1.2.2). Genes: purN (CHX27_13465, A0A255ZGW9)
  N(1)-(5-phospho-beta-D-ribosyl)glycinamide + (6R)-10-formyltetrahydrofolate = N(2)-formyl-N(1)-(5-phospho-beta-D-ribosyl)glycinamide + (6S)-5,6,7,8-tetrahydrofolate + H(+) [RHEA:15053]

Sub-pathway: N(2)-formyl-N(1)-(5-phospho-D-ribosyl)glycinamide from N(1)-(5-phospho-D-ribosyl)glycinamide (formate route)
Step 1 of 1: phosphoribosylglycinamide formyltransferase 2 (EC 6.3.1.21). Genes: purT (CHX27_07870, A0A255ZSF0)
  N(1)-(5-phospho-beta-D-ribosyl)glycinamide + formate + ATP = N(2)-formyl-N(1)-(5-phospho-beta-D-ribosyl)glycinamide + ADP + phosphate + H(+) [RHEA:24829]

Sub-pathway: 5-amino-1-(5-phospho-D-ribosyl)imidazole from N(2)-formyl-N(1)-(5-phospho-D-ribosyl)glycinamide
Step 2 of 2: phosphoribosylformylglycinamidine cyclo-ligase (EC 6.3.3.1). Genes: CHX27_09765 (A0A255ZS22)
  2-formamido-N(1)-(5-O-phospho-beta-D-ribosyl)acetamidine + ATP = 5-amino-1-(5-phospho-beta-D-ribosyl)imidazole + ADP + phosphate + H(+) [RHEA:23032]

Sub-pathway: 5-amino-1-(5-phospho-D-ribosyl)imidazole-4-carboxylate from 5-amino-1-(5-phospho-D-ribosyl)imidazole (N5-CAIR route)
Step 1 of 2: 5-(carboxyamino)imidazole ribonucleotide synthase (EC 6.3.4.18). Genes: purK (CHX27_07435, A0A255ZSG1)
  5-amino-1-(5-phospho-beta-D-ribosyl)imidazole + hydrogencarbonate + ATP = 5-carboxyamino-1-(5-phospho-D-ribosyl)imidazole + ADP + phosphate + 2 H(+) [RHEA:19317]
Step 2 of 2: 5-(carboxyamino)imidazole ribonucleotide mutase (EC 5.4.99.18). Genes: purE (CHX27_07445, A0A255ZS97)
  5-carboxyamino-1-(5-phospho-D-ribosyl)imidazole + H(+) = 5-amino-1-(5-phospho-D-ribosyl)imidazole-4-carboxylate [RHEA:13193]

Sub-pathway: 5-amino-1-(5-phospho-D-ribosyl)imidazole-4-carboxamide from 5-amino-1-(5-phospho-D-ribosyl)imidazole-4-carboxylate
Step 1 of 2: phosphoribosylaminoimidazolesuccinocarboxamide synthase (EC 6.3.2.6). Genes: purC (CHX27_01090, A0A256A8N6)
  5-amino-1-(5-phospho-D-ribosyl)imidazole-4-carboxylate + L-aspartate + ATP = (2S)-2-[5-amino-1-(5-phospho-beta-D-ribosyl)imidazole-4-carboxamido]succinate + ADP + phosphate + 2 H(+) [RHEA:22628]
Step 2 of 2: adenylosuccinate lyase (EC 4.3.2.2). Genes: CHX27_04475 (A0A256A022)
  (2S)-2-[5-amino-1-(5-phospho-beta-D-ribosyl)imidazole-4-carboxamido]succinate = 5-amino-1-(5-phospho-beta-D-ribosyl)imidazole-4-carboxamide + fumarate [RHEA:23920]
  N(6)-(1,2-dicarboxyethyl)-AMP = fumarate + AMP [RHEA:16853]
